Organism: Streptomyces cahuitamycinicus. Proteins placed by automatic annotation (unreviewed entries).

Sub-pathway: L-kynurenine from L-tryptophan
Step 1 of 2: tryptophan 2,3-dioxygenase (EC 1.13.11.11). Genes: kynA (C1J00_34630, A0A2N8TFJ9)
  L-tryptophan + O2 = N-formyl-L-kynurenine [RHEA:24536]

Pathway: L-tryptophan degradation via kynurenine pathway (amino-acid degradation) in Streptomyces cahuitamycinicus.
